Organism: Brachypodium distachyon
Source: MapMan bin assignment (PLAZA 5.0)

Genes assigned to this bin (2):
- LOC100834321 (dehydrodolichyl diphosphate synthase complex subunit NUS1)
- LOC100835975 (dehydrodolichyl diphosphate synthase complex subunit nus1)

MapMan bin: Protein modification > glycosylation > N-linked glycosylation > dolichol-phosphate biosynthesis > cis-prenyltransferase (LEW1)
Identifier: 18.1.1.1.3
Parent bin: Protein modification > glycosylation > N-linked glycosylation > dolichol-phosphate biosynthesis
